Clusters of the STRING functional association network
Organism: Aegilops tauschii

Mixed, incl. tRNA-splicing endonuclease, subunit Sen54, and PRONE domain: A0A452Z8C5 (Uncharacterized protein); A0A453FM36 (LOB domain-containing protein); A0A453FXI1 (PRONE domain-containing protein); A0A453IWW2 (Uncharacterized protein); A0A453L7L6 (Uncharacterized protein); A0A453PYA0 (PEROXIDASE_4 domain-containing protein)
Mixed, incl. Cellular response to sulfur starvation, and Proximal/distal pattern formation: A0A452Z4E7 (LOB domain-containing protein); A0A452ZHG2 (TPR_REGION domain-containing protein); A0A453F0A7 (Uncharacterized protein); A0A453GBE5 (Uncharacterized protein); A0A453K7B9 (Uncharacterized protein)
Mixed, incl. Chaperonin Cpn60, conserved site, and Chaperone DnaK: A0A452YCI1 (Uncharacterized protein); A0A452YV11 (Uncharacterized protein); A0A452ZPM8 (Uncharacterized protein); A0A453C265 (Uncharacterized protein); A0A453DKY1 (Uncharacterized protein); A0A453FJX1 (Uncharacterized protein); A0A453GBM5 (Uncharacterized protein); A0A453IZM7 (Uncharacterized protein); A0A453JE16 (Uncharacterized protein); A0A453K805 (Uncharacterized protein); A0A453KK57 (GrpE protein homolog); A0A453KUL1 (Uncharacterized protein); A0A453L4L3 (Uncharacterized protein); A0A453MGF2 (Uncharacterized protein); A0A453MK56 (Uncharacterized protein); A0A453MSX2 (Uncharacterized protein); A0A453P2Q3 (GrpE protein homolog); A0A453PSQ6 (Uncharacterized protein); A0A453PZ32 (Uncharacterized protein); A0A453QEK4 (Uncharacterized protein); A0A453QGK5 (Uncharacterized protein); A0A453R4H6 (Uncharacterized protein)
Mixed, incl. Chaperonin Cpn60, conserved site, and Nuclear membrane fusion: A0A452YCI1 (Uncharacterized protein); A0A452ZPM8 (Uncharacterized protein); A0A453C265 (Uncharacterized protein); A0A453DKY1 (Uncharacterized protein); A0A453FJX1 (Uncharacterized protein); A0A453K805 (Uncharacterized protein); A0A453KK57 (GrpE protein homolog); A0A453KUL1 (Uncharacterized protein); A0A453P2Q3 (GrpE protein homolog); A0A453PSQ6 (Uncharacterized protein); A0A453QEK4 (Uncharacterized protein); A0A453QGK5 (Uncharacterized protein)
Cellulose biosynthesis, and MEKHLA domain: A0A452Y4I6 (Cellulose synthase); A0A452YD28 (Cellulose synthase); A0A453ANF5 (Cellulose synthase); A0A453HBI7 (Endoglucanase); A0A453JCI9 (Uncharacterized protein); A0A453K2D9 (COBRA-like protein); A0A453KWK9 (Cellulose synthase); A0A453M6E6 (Cellulose synthase); A0A453MEB8 (Cellulose synthase); A0A453N2H8 (Cellulose synthase); A0A453NMI2 (Uncharacterized protein); A0A453SAJ7 (Uncharacterized protein)
Cellulose biosynthesis, and Seed dormancy control: A0A452Y4I6 (Cellulose synthase); A0A453ANF5 (Cellulose synthase); A0A453M6E6 (Cellulose synthase); A0A453MEB8 (Cellulose synthase); A0A453NMI2 (Uncharacterized protein); A0A453SAJ7 (Uncharacterized protein)
Mixed, incl. Chaperonin Cpn20, and Nuclear membrane fusion: A0A452ZPM8 (Uncharacterized protein); A0A453C265 (Uncharacterized protein); A0A453DKY1 (Uncharacterized protein); A0A453PSQ6 (Uncharacterized protein); A0A453QGK5 (Uncharacterized protein)
Mixed, incl. Protein of unknown function DUF1005, and Regulation of binding: A0A453AE17 (Uncharacterized protein); A0A453BNJ4 (Uncharacterized protein); A0A453LHY1 (PRONE domain-containing protein); A0A453LR02 (Uncharacterized protein); A0A453LX08 (Uncharacterized protein); A0A453P5D7 (GRAM domain-containing protein); A0A453QL14 (Uncharacterized protein)
Mixed, incl. QLQ, and GEM-like protein: A0A452YHI2 (GRAM domain-containing protein); A0A453BMY4 (X8 domain-containing protein); A0A453CB83 (Uncharacterized protein); A0A453H4I5 (Uncharacterized protein); A0A453LLX7 (Uncharacterized protein); A0A453P1B1 (PB1 domain-containing protein); A0A453PA13 (Uncharacterized protein)
Mixed, incl. Organ growth, and Membrane transport protein: A0A452XDG1 (Germin-like protein); A0A452Z9N5 (Uncharacterized protein); A0A453DRB9 (Uncharacterized protein); A0A453L816 (Uncharacterized protein); A0A453LZA2 (Uncharacterized protein); A0A453RM85 (Uncharacterized protein)
Nuclear membrane fusion, and Chaperonin Cpn60, conserved site: A0A452YCI1 (Uncharacterized protein); A0A453FJX1 (Uncharacterized protein); A0A453K805 (Uncharacterized protein); A0A453KUL1 (Uncharacterized protein); A0A453QEK4 (Uncharacterized protein)
Mostly uncharacterized, incl. Homeodomain, ZF-HD class, and Cellulose synthase activity: A0A452XCP3 (Uncharacterized protein); A0A452XDB1 (PEROXIDASE_4 domain-containing protein); A0A452XS22 (Uncharacterized protein); A0A452YFZ2 (Uncharacterized protein); A0A453AIU7 (BHLH domain-containing protein); A0A453AXM3 (MATH domain-containing protein); A0A453B6I8 (BHLH domain-containing protein); A0A453B7R5 (Uncharacterized protein); A0A453BB89 (Uncharacterized protein); A0A453BB93 (Uncharacterized protein); A0A453BBM7 (Uncharacterized protein); A0A453BDI9 (LEA_2 domain-containing protein); A0A453C0G8 (ZF-HD dimerization-type domain-containing protein); A0A453CGN4 (GRAM domain-containing protein); A0A453CJK4 (Uncharacterized protein); A0A453CL36 (TF-B3 domain-containing protein); A0A453CL66 (Uncharacterized protein); A0A453D094 (BZIP domain-containing protein); A0A453DI28 (LEA_2 domain-containing protein); A0A453DI32 (LEA_2 domain-containing protein); A0A453DIA0 (PPC domain-containing protein); A0A453EK85 (Uncharacterized protein); A0A453EKQ0 (LOB domain-containing protein); A0A453FB55 (Uncharacterized protein); A0A453FZ79 (C2H2-type domain-containing protein); A0A453FZF5 (Uncharacterized protein); A0A453FZZ6 (Neprosin domain-containing protein); A0A453GPQ8 (LOB domain-containing protein); A0A453H4G0 (Uncharacterized protein); A0A453H8G8 (ZF-HD dimerization-type domain-containing protein); A0A453H9X7 (Uncharacterized protein); A0A453IMQ3 (C2H2-type domain-containing protein); A0A453JXI2 (Chromosome_seg domain-containing protein); A0A453K9K0 (Uncharacterized protein); A0A453KQ28 (FLZ-type domain-containing protein); A0A453KXJ9 (ZF-HD dimerization-type domain-containing protein); A0A453L4K1 (BZIP domain-containing protein); A0A453L9N5 (BHLH domain-containing protein); A0A453LLN6 (TPR_REGION domain-containing protein); A0A453MAN4 (Uncharacterized protein); A0A453MX03 (Neprosin domain-containing protein); A0A453NF93 (Uncharacterized protein); A0A453P2Q0 (Uncharacterized protein); A0A453PAF8 (TF-B3 domain-containing protein); A0A453PDA7 (ZF-HD dimerization-type domain-containing protein); A0A453PE06 (BHLH domain-containing protein); A0A453PR96 (C2H2-type domain-containing protein); A0A453PRH0 (Uncharacterized protein); A0A453PXA7 (Uncharacterized protein); A0A453QN21 (PEROXIDASE_4 domain-containing protein); A0A453R5B5 (Uncharacterized protein); A0A453RNB4 (BHLH domain-containing protein); A0A453RT95 (Uncharacterized protein); A0A453RWV6 (Uncharacterized protein); A0A453S0C3 (TPR_REGION domain-containing protein); A0A453S2L9 (BHLH domain-containing protein); A0A453S8S2 (Uncharacterized protein); A0A453SVP1 (MATH domain-containing protein); A0A453T9X9 (BZIP domain-containing protein); A0A453TAB7 (Lipase_GDSL domain-containing protein)
Mostly uncharacterized, incl. Cellulose synthase activity, and Tetratricopeptide repeat protein POLLENLESS 3/SULFUR DEFICIENCY-INDUCED 1: A0A452XCP3 (Uncharacterized protein); A0A452XDB1 (PEROXIDASE_4 domain-containing protein); A0A452YFZ2 (Uncharacterized protein); A0A453AXM3 (MATH domain-containing protein); A0A453B7R5 (Uncharacterized protein); A0A453BB89 (Uncharacterized protein); A0A453BB93 (Uncharacterized protein); A0A453BBM7 (Uncharacterized protein); A0A453BDI9 (LEA_2 domain-containing protein); A0A453CJK4 (Uncharacterized protein); A0A453CL66 (Uncharacterized protein); A0A453D094 (BZIP domain-containing protein); A0A453DIA0 (PPC domain-containing protein); A0A453EKQ0 (LOB domain-containing protein); A0A453FB55 (Uncharacterized protein); A0A453FZ79 (C2H2-type domain-containing protein); A0A453GPQ8 (LOB domain-containing protein); A0A453K9K0 (Uncharacterized protein); A0A453L4K1 (BZIP domain-containing protein); A0A453L9N5 (BHLH domain-containing protein); A0A453LLN6 (TPR_REGION domain-containing protein); A0A453MAN4 (Uncharacterized protein); A0A453MX03 (Neprosin domain-containing protein); A0A453NF93 (Uncharacterized protein); A0A453PDA7 (ZF-HD dimerization-type domain-containing protein); A0A453PE06 (BHLH domain-containing protein); A0A453PXA7 (Uncharacterized protein); A0A453QN21 (PEROXIDASE_4 domain-containing protein); A0A453RT95 (Uncharacterized protein); A0A453RWV6 (Uncharacterized protein); A0A453S0C3 (TPR_REGION domain-containing protein); A0A453SVP1 (MATH domain-containing protein); A0A453TAB7 (Lipase_GDSL domain-containing protein)
Mixed, incl. Cellulose synthase, and Senescence regulator: A0A452XCP3 (Uncharacterized protein); A0A452XDB1 (PEROXIDASE_4 domain-containing protein); A0A452YFZ2 (Uncharacterized protein); A0A453AXM3 (MATH domain-containing protein); A0A453BB89 (Uncharacterized protein); A0A453BB93 (Uncharacterized protein); A0A453BBM7 (Uncharacterized protein); A0A453BDI9 (LEA_2 domain-containing protein); A0A453CJK4 (Uncharacterized protein); A0A453DIA0 (PPC domain-containing protein); A0A453EKQ0 (LOB domain-containing protein); A0A453FB55 (Uncharacterized protein); A0A453K9K0 (Uncharacterized protein); A0A453L4K1 (BZIP domain-containing protein); A0A453L9N5 (BHLH domain-containing protein); A0A453MAN4 (Uncharacterized protein); A0A453NF93 (Uncharacterized protein); A0A453PXA7 (Uncharacterized protein); A0A453QN21 (PEROXIDASE_4 domain-containing protein); A0A453RT95 (Uncharacterized protein); A0A453RWV6 (Uncharacterized protein); A0A453S0C3 (TPR_REGION domain-containing protein); A0A453TAB7 (Lipase_GDSL domain-containing protein)
Mixed, incl. Cellulose synthase, and Senescence regulator: A0A452XCP3 (Uncharacterized protein); A0A452XDB1 (PEROXIDASE_4 domain-containing protein); A0A453BB93 (Uncharacterized protein); A0A453BBM7 (Uncharacterized protein); A0A453BDI9 (LEA_2 domain-containing protein); A0A453CJK4 (Uncharacterized protein); A0A453DIA0 (PPC domain-containing protein); A0A453FB55 (Uncharacterized protein); A0A453K9K0 (Uncharacterized protein); A0A453L4K1 (BZIP domain-containing protein); A0A453L9N5 (BHLH domain-containing protein); A0A453MAN4 (Uncharacterized protein); A0A453PXA7 (Uncharacterized protein); A0A453QN21 (PEROXIDASE_4 domain-containing protein); A0A453RWV6 (Uncharacterized protein); A0A453S0C3 (TPR_REGION domain-containing protein); A0A453TAB7 (Lipase_GDSL domain-containing protein)
Mixed, incl. Tetratricopeptide repeat protein POLLENLESS 3/SULFUR DEFICIENCY-INDUCED 1, and Negative regulation of defense response to bacterium: A0A452XCP3 (Uncharacterized protein); A0A453BDI9 (LEA_2 domain-containing protein); A0A453DIA0 (PPC domain-containing protein); A0A453K9K0 (Uncharacterized protein); A0A453MAN4 (Uncharacterized protein); A0A453PXA7 (Uncharacterized protein); A0A453RWV6 (Uncharacterized protein); A0A453S0C3 (TPR_REGION domain-containing protein)
Mixed, incl. Basic helix-loop-helix leucine zipper transcription factor, and Senescence regulator: A0A452XDB1 (PEROXIDASE_4 domain-containing protein); A0A453CJK4 (Uncharacterized protein); A0A453FB55 (Uncharacterized protein); A0A453L9N5 (BHLH domain-containing protein); A0A453TAB7 (Lipase_GDSL domain-containing protein)
Mixed, incl. QWRF family, and Lipase, GDSL, active site: A0A452YFZ2 (Uncharacterized protein); A0A453AXM3 (MATH domain-containing protein); A0A453BB89 (Uncharacterized protein); A0A453EKQ0 (LOB domain-containing protein); A0A453NF93 (Uncharacterized protein); A0A453RT95 (Uncharacterized protein)
Mixed, incl. Protein SPIRAL1-like, and Zinc finger protein GIS3/ZFP5/ZFP6: A0A453B7R5 (Uncharacterized protein); A0A453CL66 (Uncharacterized protein); A0A453D094 (BZIP domain-containing protein); A0A453FZ79 (C2H2-type domain-containing protein); A0A453GPQ8 (LOB domain-containing protein); A0A453LLN6 (TPR_REGION domain-containing protein); A0A453MX03 (Neprosin domain-containing protein); A0A453PDA7 (ZF-HD dimerization-type domain-containing protein); A0A453PE06 (BHLH domain-containing protein); A0A453SVP1 (MATH domain-containing protein)
Mixed, incl. Protein SPIRAL1-like, and Regulation of asymmetric cell division: A0A453CL66 (Uncharacterized protein); A0A453GPQ8 (LOB domain-containing protein); A0A453LLN6 (TPR_REGION domain-containing protein); A0A453PDA7 (ZF-HD dimerization-type domain-containing protein); A0A453PE06 (BHLH domain-containing protein)
Mixed, incl. Homeodomain, ZF-HD class, and Zinc finger protein GIS/GIS2/ZFP8: A0A452XS22 (Uncharacterized protein); A0A453AIU7 (BHLH domain-containing protein); A0A453B6I8 (BHLH domain-containing protein); A0A453C0G8 (ZF-HD dimerization-type domain-containing protein); A0A453CGN4 (GRAM domain-containing protein); A0A453CL36 (TF-B3 domain-containing protein); A0A453DI28 (LEA_2 domain-containing protein); A0A453DI32 (LEA_2 domain-containing protein); A0A453EK85 (Uncharacterized protein); A0A453FZF5 (Uncharacterized protein); A0A453H4G0 (Uncharacterized protein); A0A453H8G8 (ZF-HD dimerization-type domain-containing protein); A0A453H9X7 (Uncharacterized protein); A0A453IMQ3 (C2H2-type domain-containing protein); A0A453JXI2 (Chromosome_seg domain-containing protein); A0A453KQ28 (FLZ-type domain-containing protein); A0A453KXJ9 (ZF-HD dimerization-type domain-containing protein); A0A453P2Q0 (Uncharacterized protein); A0A453PAF8 (TF-B3 domain-containing protein); A0A453PR96 (C2H2-type domain-containing protein); A0A453PRH0 (Uncharacterized protein); A0A453R5B5 (Uncharacterized protein); A0A453RNB4 (BHLH domain-containing protein); A0A453S2L9 (BHLH domain-containing protein); A0A453S8S2 (Uncharacterized protein)
Mixed, incl. Homeodomain, ZF-HD class, and QLQ is named after the conserved Gln, Leu, Gln motif. QLQ is found at the N-terminus of SWI2/SNF2 protein, which has been shown to be involved in protein-protein interactions. QLQ has been postulated to be involved in mediating protein interactions ...: A0A453AIU7 (BHLH domain-containing protein); A0A453C0G8 (ZF-HD dimerization-type domain-containing protein); A0A453CGN4 (GRAM domain-containing protein); A0A453CL36 (TF-B3 domain-containing protein); A0A453EK85 (Uncharacterized protein); A0A453FZF5 (Uncharacterized protein); A0A453H8G8 (ZF-HD dimerization-type domain-containing protein); A0A453H9X7 (Uncharacterized protein); A0A453JXI2 (Chromosome_seg domain-containing protein); A0A453KQ28 (FLZ-type domain-containing protein); A0A453KXJ9 (ZF-HD dimerization-type domain-containing protein); A0A453P2Q0 (Uncharacterized protein); A0A453PAF8 (TF-B3 domain-containing protein); A0A453PRH0 (Uncharacterized protein); A0A453RNB4 (BHLH domain-containing protein); A0A453S2L9 (BHLH domain-containing protein)
Homeodomain, ZF-HD class, and Atos-like, C-terminal: A0A453C0G8 (ZF-HD dimerization-type domain-containing protein); A0A453EK85 (Uncharacterized protein); A0A453JXI2 (Chromosome_seg domain-containing protein); A0A453KQ28 (FLZ-type domain-containing protein); A0A453KXJ9 (ZF-HD dimerization-type domain-containing protein)
Mixed, incl. Chaperonin Cpn60, conserved site, and Chaperone DnaK: A0A452YV11 (Uncharacterized protein); A0A453GBM5 (Uncharacterized protein); A0A453IZM7 (Uncharacterized protein); A0A453JE16 (Uncharacterized protein); A0A453L4L3 (Uncharacterized protein); A0A453MGF2 (Uncharacterized protein); A0A453MK56 (Uncharacterized protein); A0A453MSX2 (Uncharacterized protein); A0A453PZ32 (Uncharacterized protein); A0A453R4H6 (Uncharacterized protein)
Mixed, incl. Homeodomain, ZF-HD class, and QLQ is named after the conserved Gln, Leu, Gln motif. QLQ is found at the N-terminus of SWI2/SNF2 protein, which has been shown to be involved in protein-protein interactions. QLQ has been postulated to be involved in mediating protein interactions ...: A0A453CGN4 (GRAM domain-containing protein); A0A453H8G8 (ZF-HD dimerization-type domain-containing protein); A0A453P2Q0 (Uncharacterized protein); A0A453PRH0 (Uncharacterized protein); A0A453RNB4 (BHLH domain-containing protein)
Chaperonin Cpn60, conserved site, and Chaperonin 10 Kd subunit: A0A452YV11 (Uncharacterized protein); A0A453IZM7 (Uncharacterized protein); A0A453JE16 (Uncharacterized protein); A0A453MSX2 (Uncharacterized protein); A0A453R4H6 (Uncharacterized protein)
Mixed, incl. Zinc finger protein GIS/GIS2/ZFP8, and ABI family: A0A453DI32 (LEA_2 domain-containing protein); A0A453H4G0 (Uncharacterized protein); A0A453IMQ3 (C2H2-type domain-containing protein); A0A453R5B5 (Uncharacterized protein); A0A453S8S2 (Uncharacterized protein)
Mixed, incl. AT-hook motif nuclear-localized protein, and Lytic transglycolase: A0A452YRY1 (TF-B3 domain-containing protein); A0A452ZLP0 (Uncharacterized protein); A0A453CWU9 (PPC domain-containing protein); A0A453CYT2 (TF-B3 domain-containing protein); A0A453D9T3 (Uncharacterized protein); A0A453GFC2 (Protein kinase domain-containing protein); A0A453H413 (PB1 domain-containing protein); A0A453KZ52 (BHLH domain-containing protein); A0A453MVU4 (BHLH domain-containing protein); A0A453N4A5 (PPC domain-containing protein); A0A453P1I8 (Uncharacterized protein); A0A453PGV3 (BZIP domain-containing protein); A0A453Q4A9 (PPC domain-containing protein); A0A453QV44 (PPC domain-containing protein); A0A453RKC7 (PPC domain-containing protein); A0A453TEG1 (PPC domain-containing protein)
Mixed, incl. AT-hook motif nuclear-localized protein, and Basic leucine zipper 8/43: A0A452YRY1 (TF-B3 domain-containing protein); A0A453D9T3 (Uncharacterized protein); A0A453GFC2 (Protein kinase domain-containing protein); A0A453H413 (PB1 domain-containing protein); A0A453KZ52 (BHLH domain-containing protein); A0A453N4A5 (PPC domain-containing protein); A0A453PGV3 (BZIP domain-containing protein); A0A453Q4A9 (PPC domain-containing protein); A0A453QV44 (PPC domain-containing protein); A0A453TEG1 (PPC domain-containing protein)
AT-hook motif nuclear-localized protein, and Transcription factor IND-like: A0A452YRY1 (TF-B3 domain-containing protein); A0A453GFC2 (Protein kinase domain-containing protein); A0A453KZ52 (BHLH domain-containing protein); A0A453QV44 (PPC domain-containing protein); A0A453TEG1 (PPC domain-containing protein)
Mixed, incl. Lytic transglycolase, and Transcription factor ILR3-like: A0A453CWU9 (PPC domain-containing protein); A0A453CYT2 (TF-B3 domain-containing protein); A0A453MVU4 (BHLH domain-containing protein); A0A453P1I8 (Uncharacterized protein); A0A453RKC7 (PPC domain-containing protein)
Mixed, incl. Abscisic acid homeostasis, and Munc13 homology 1: A0A452ZZM6 (Uncharacterized protein); A0A453J3W4 (Uncharacterized protein); A0A453J804 (C2 NT-type domain-containing protein); A0A453M7R0 (Uncharacterized protein); A0A453T2B9 (Uncharacterized protein)
Mixed, incl. RNA recognition motif 2, and PRONE domain: A0A452ZV77 (Uncharacterized protein); A0A453AXP6 (MATH domain-containing protein); A0A453AYH5 (Peroxidase); A0A453BRS3 (Uncharacterized protein); A0A453D083 (MATH domain-containing protein); A0A453FDP0 (PRONE domain-containing protein); A0A453QHI0 (Uncharacterized protein); A0A453S357 (RRM_2 domain-containing protein)
BPM, C-terminal, and Protein SENSITIVE TO PROTON RHIZOTOXICITY 1/2: A0A452Y8N9 (Uncharacterized protein); A0A453BJR0 (Uncharacterized protein); A0A453BRC0 (Uncharacterized protein); A0A453DVW8 (C2H2-type domain-containing protein); A0A453S8K4 (Uncharacterized protein)
Mixed, incl. Auxin canalisation, and Domain of unknown function DUF668: A0A452YDG1 (Uncharacterized protein); A0A452YPY9 (PPC domain-containing protein); A0A453CTR1 (Uncharacterized protein); A0A453FG09 (Uncharacterized protein); A0A453FX60 (Uncharacterized protein); A0A453H0H4 (Uncharacterized protein); A0A453IAR0 (Uncharacterized protein); A0A453IE67 (Uncharacterized protein); A0A453K661 (Uncharacterized protein); A0A453LRD3 (Uncharacterized protein); A0A453MQ69 (Myb-like domain-containing protein); A0A453N4S2 (Uncharacterized protein); A0A453P8P7 (PH domain-containing protein); A0A453PCD0 (BHLH domain-containing protein); A0A453R4B5 (GRAM domain-containing protein); A0A453R778 (PMR5N domain-containing protein); A0A453SIJ6 (BHLH domain-containing protein)
Mixed, incl. ETO1-like, and Outer envelope pore protein 37-like: A0A452YDG1 (Uncharacterized protein); A0A452YPY9 (PPC domain-containing protein); A0A453CTR1 (Uncharacterized protein); A0A453FG09 (Uncharacterized protein); A0A453H0H4 (Uncharacterized protein); A0A453IAR0 (Uncharacterized protein); A0A453K661 (Uncharacterized protein); A0A453LRD3 (Uncharacterized protein); A0A453N4S2 (Uncharacterized protein); A0A453R4B5 (GRAM domain-containing protein)
Mixed, incl. ETO1-like, and Outer envelope pore protein 37-like: A0A453FG09 (Uncharacterized protein); A0A453IAR0 (Uncharacterized protein); A0A453K661 (Uncharacterized protein); A0A453LRD3 (Uncharacterized protein); A0A453N4S2 (Uncharacterized protein)
Mixed, incl. Domain of unknown function DUF668, and Transcription factor MYC1-like, bHLH domain: A0A453FX60 (Uncharacterized protein); A0A453IE67 (Uncharacterized protein); A0A453MQ69 (Myb-like domain-containing protein); A0A453P8P7 (PH domain-containing protein); A0A453PCD0 (BHLH domain-containing protein); A0A453R778 (PMR5N domain-containing protein); A0A453SIJ6 (BHLH domain-containing protein)
Mixed, incl. Transcription factor RADIALIS-like, and Basic leucine zipper 8/43: A0A452XD34 (Uncharacterized protein); A0A452YIW5 (Uncharacterized protein); A0A452ZY51 (SANT domain-containing protein); A0A452ZY52 (SANT domain-containing protein); A0A452ZY54 (SANT domain-containing protein); A0A452ZY69 (SANT domain-containing protein); A0A453C2W5 (Uncharacterized protein); A0A453EY35 (Uncharacterized protein); A0A453F485 (Uncharacterized protein); A0A453F4U3 (Uncharacterized protein); A0A453F677 (SANT domain-containing protein); A0A453FSG8 (Uncharacterized protein); A0A453L1J4 (BZIP domain-containing protein); A0A453L6U9 (SANT domain-containing protein); A0A453L6V2 (SANT domain-containing protein); A0A453L6V8 (SANT domain-containing protein); A0A453L6V9 (SANT domain-containing protein); A0A453NNW4 (BZIP domain-containing protein); A0A453QYT3 (Uncharacterized protein); A0A453QYY2 (Uncharacterized protein); A0A453QZI0 (Uncharacterized protein); A0A453S0Q9 (Uncharacterized protein); A0A453S6Q3 (PEROXIDASE_4 domain-containing protein)
Mixed, incl. Transcription factor RADIALIS-like, and Basic leucine zipper 8/43: A0A452XD34 (Uncharacterized protein); A0A452ZY52 (SANT domain-containing protein); A0A452ZY69 (SANT domain-containing protein); A0A453C2W5 (Uncharacterized protein); A0A453EY35 (Uncharacterized protein); A0A453F485 (Uncharacterized protein); A0A453F4U3 (Uncharacterized protein); A0A453F677 (SANT domain-containing protein); A0A453FSG8 (Uncharacterized protein); A0A453L1J4 (BZIP domain-containing protein); A0A453L6U9 (SANT domain-containing protein); A0A453L6V2 (SANT domain-containing protein); A0A453L6V8 (SANT domain-containing protein); A0A453L6V9 (SANT domain-containing protein); A0A453NNW4 (BZIP domain-containing protein); A0A453QYY2 (Uncharacterized protein); A0A453S6Q3 (PEROXIDASE_4 domain-containing protein)
